# Streptomycin biosynthesis - Streptomyces atratus
KEGG pathway sata00521
Organism: Streptomyces atratus (Prokaryotes > Bacteria > Actinomycetota > Streptomyces)
The steps and any description are KEGG's general ones. This genome's genes are matched to them by orthology.
Only part of this genome's gene assignments is listed here.
Class: Metabolism > Biosynthesis of other secondary metabolites

dTDP-L-Rha biosynthesis, Glc-1P => dTDP-L-Rha (module M00793, complete in this genome)
(1) D-Glucose 1-phosphate => dTDP-glucose. dTTP + D-Glucose 1-phosphate <=> Diphosphate + dTDP-glucose (R02328, EC 2.7.7.24). Catalysed by glucose-1-phosphate thymidylyltransferase: C5746_13960.
(2) dTDP-glucose => dTDP-4-oxo-6-deoxy-D-glucose. dTDP-glucose <=> dTDP-4-oxo-6-deoxy-D-glucose + H2O (R06513, EC 4.2.1.46). Catalysed by dTDP-glucose 4,6-dehydratase: rfbB (C5746_02655), rfbB (C5746_13955).
(3) dTDP-4-oxo-6-deoxy-D-glucose <=> dTDP-4-dehydro-beta-L-rhamnose (R06514, EC 5.1.3.13). Catalysed by dTDP-4-dehydrorhamnose 3,5-epimerase: rfbC (C5746_13935).
(4) dTDP-4-dehydro-beta-L-rhamnose => dTDP-L-rhamnose. dTDP-L-rhamnose + NADP+ <=> dTDP-4-dehydro-beta-L-rhamnose + NADPH + H+ (R02777, EC 1.1.1.133). Catalysed by dTDP-4-dehydrorhamnose reductase: rfbD (C5746_13950).

Further reactions
  D-Glucose 1-phosphate <=> D-Glucose 6-phosphate (R08639, EC 5.4.2.2). Catalysed by phosphoglucomutase: C5746_03740.
  D-Glucose 6-phosphate <=> 1D-myo-Inositol 3-phosphate (R07324, EC 5.5.1.4). Catalysed by myo-inositol-1-phosphate synthase: C5746_20885, C5746_34795.
  1D-myo-Inositol 3-phosphate => myo-Inositol. 1D-myo-Inositol 3-phosphate + H2O <=> myo-Inositol + Orthophosphate (R01187, EC 3.1.3.25). Catalysed by myo-inositol-1(or 4)-monophosphatase: C5746_31155, C5746_38765.
  myo-Inositol => 2,4,6/3,5-Pentahydroxycyclohexanone. myo-Inositol + NAD+ <=> 2,4,6/3,5-Pentahydroxycyclohexanone + NADH + H+ (R01183, EC 1.1.1.18). Catalysed by myo-inositol 2-dehydrogenase / D-chiro-inositol 1-dehydrogenase: C5746_33680.
  D-Glucose => D-Glucose 6-phosphate. ATP + D-Glucose <=> ADP + D-Glucose 6-phosphate (R00299, EC 2.7.1.2). Catalysed by glucokinase: C5746_04740, C5746_05565, C5746_11655, C5746_22865, C5746_33710.

Modules complete in this genome
  dTDP-L-Rha biosynthesis, Glc-1P => dTDP-L-Rha (M00793)
